One subsystem of EMBL GEMs Flavobacterium frigoris DSM 15719, a genome-scale metabolic model of Flavobacterium frigoris DSM 15719: 7 reactions and 9 genes.
The model file names no subsystems; reactions are grouped by the subsystem or pathway that their identifiers have in BiGG, VMH, KEGG or MetaCyc, so a group may be only a fragment of its pathway.

reaction | equation | compartment | EC | gene rule | PMID
Calcium transport via ABC system | ATP [cytosol] + H2O [cytosol] + Calcium [extracellular space] -> ADP [cytosol] + Calcium [cytosol] + H+ [cytosol] + Phosphate [cytosol] | several | 3.6.3.8 | WP_074723934.1 | -
Glucose dehydrogenase (ubiquinone-8 as acceptor) (periplasm) | Ubiquinone-8 [cytosol] + D-Glucose [periplasm] + H2O [periplasm] -> Ubiquinol-8 [cytosol] + D-Gluconate [periplasm] + H+ [periplasm] | several | - | WP_074720442.1 | -
NADH dehydrogenase (menaquinone-8 & 0 protons) | H+ + Menaquinone 8 + NADH -> Menaquinol 8 + NAD+ | cytosol | - | WP_074723874.1 | -
NADH dehydrogenase (ubiquinone-8 ) | H+ + NADH + Ubiquinone-8 -> NAD+ + Ubiquinol-8 | cytosol | - | WP_074723874.1 | -
NADH dehydrogenase (demethylmenaquinone-8 & 0 protons) | 2-Demethylmenaquinone 8 + H+ + NADH -> 2-Demethylmenaquinol 8 + NAD+ | cytosol | - | WP_074723874.1 | -
NADPH Quinone Reductase (Ubiquinone-8) | H+ + NADPH + Ubiquinone-8 -> NADP+ + Ubiquinol-8 | cytosol | - | WP_074724495.1 | -
Thioredoxin reductase (NADPH) | H+ + NADPH + Oxidized thioredoxin -> NADP+ + Reduced thioredoxin | cytosol | 1.8.1.9 | WP_074721168.1 or WP_074721851.1 or WP_074723408.1 or WP_074723997.1 or (WP_072945763.1 and WP_074723408.1) or (WP_074721851.1 and WP_074723408.1) or (WP_074723408.1 and WP_074723997.1) | -

Subsystem: Oxidative Phosphorylation